Glycogen biosynthesis in Promineifilum breve (SeqCode)

Class: Glycan biosynthesis. Proteins placed by automatic annotation (unreviewed entries).

Member: starch synthase (EC 2.4.1.21). Genes: glgA (CFX0092_A3260, A0A160T757)
  [(1->4)-alpha-D-glucosyl](n) + ADP-alpha-D-glucose = [(1->4)-alpha-D-glucosyl](n+1) + ADP + H(+) [RHEA:18189]
Other members. Genes: glgB (CFX0092_A0326, A0A170PDU1)
